Isopentenyl diphosphate biosynthesis via mevalonate pathway in Rissa tridactyla

Class: Isoprenoid biosynthesis. Proteins placed by automatic annotation (unreviewed entries).

Sub-pathway: isopentenyl diphosphate from (R)-mevalonate
Step 1 of 3: mevalonate kinase (EC 2.7.1.36). Genes: Mvk (RISTRI_R07775, A0A7L3SDK1)
  (R)-mevalonate + ATP = (R)-5-phosphomevalonate + ADP + H(+) [RHEA:17065]
